Oxidative phosphorylation in Nymphalis c-album

Class: Energy metabolism. Proteins placed by automatic annotation (unreviewed entries).

Member: cytochrome-c oxidase (EC 7.1.1.9). Genes: COI (C4NWT4)
  4 Fe(II)-[cytochrome c] + O2 + 8 H(+)(in) = 4 Fe(III)-[cytochrome c] + 2 H2O + 4 H(+)(out) [RHEA:11436]
